One subsystem of EMBL GEMs Roseovarius azorensis DSM 100674, a genome-scale metabolic model of Roseovarius azorensis DSM 100674: 3 reactions and 3 genes.
The model file names no subsystems; reactions are grouped by the subsystem or pathway that their identifiers have in BiGG, VMH, KEGG or MetaCyc, so a group may be only a fragment of its pathway.

- CoA + H2O → 2 H+ + Pantetheine 4'-phosphate + Adenosine 3',5'-bisphosphate in the cytosol. Acyl Carrier Protein Synthase (EC 3.6.1.-), encoded by WP_093033055.1.
- 2 S-Adenosyl-L-methionine + Coproporphyrinogen III + 2 NADPH + 2 Ferredoxin (oxidized form 4:2) → 2 CO2 + 2 5'-Deoxyadenosine + 2 H+ + 2 L-Methionine + 2 NADP+ + Protoporphyrinogen IX + 2 Ferredoxin (reduced form 4:2) in the cytosol. Oxygen Independent coproporphyrinogen-III oxidase, encoded by WP_093032996.1.
- D-4'-Phosphopantothenate + CTP + L-Cysteine → N-((R)-4-Phosphopantothenoyl)-L-cysteine + CDP + H+ + Phosphate in the cytosol. Phosphopantothenate-cysteine ligase (EC 6.3.2.5), encoded by WP_093038865.1.

Subsystem: Vitamins and Cofactor Biosynthesis